A KEGG organism pathway
Organism: Gloeocapsopsis dulcis (Prokaryotes > Bacteria > Cyanobacteriota > Gloeocapsopsis)
Genes are placed on KEGG's reference pathway by orthology. The organism may not use every step.

[Reaction sequence 1]
(1) L-Serine <=> O-Acetyl-L-serine. L-Serine + Acetyl-CoA <=> O-Acetyl-L-serine + CoA (R00586, EC 2.3.1.30). Catalysed by serine O-acetyltransferase: cysE (P0S91_05245).
(2) O-Acetyl-L-serine + Hydrogen sulfide => L-Cysteine. O-Acetyl-L-serine + Hydrogen sulfide <=> L-Cysteine + Acetate (R00897, EC 2.5.1.47). Catalysed by cysteine synthase: cysK (P0S91_08080), cysK (P0S91_08235), P0S91_18790.

[Reaction sequence 2 (genes listed for only part of it)]
(1) L-Aspartate => 4-Phospho-L-aspartate. ATP + L-Aspartate <=> ADP + 4-Phospho-L-aspartate (R00480, EC 2.7.2.4). Catalysed by aspartate kinase: P0S91_18605.
(2) 4-Phospho-L-aspartate => L-Aspartate 4-semialdehyde. L-Aspartate 4-semialdehyde + Orthophosphate + NADP+ <=> 4-Phospho-L-aspartate + NADPH + H+ (R02291, EC 1.2.1.11). Catalysed by aspartate-semialdehyde dehydrogenase: P0S91_11220.
(3) L-Aspartate 4-semialdehyde <=> L-Homoserine. L-Homoserine + NAD+ <=> L-Aspartate 4-semialdehyde + NADH + H+ (R01773, EC 1.1.1.3). Catalysed by homoserine dehydrogenase: P0S91_21855. Alternatively: L-Homoserine + NADP+ <=> L-Aspartate 4-semialdehyde + NADPH + H+ (R01775, EC 1.1.1.3). Catalysed by homoserine dehydrogenase: P0S91_21855.
(4) L-Homoserine <=> O-Succinyl-L-homoserine. Reaction R01777. No gene is listed for this step.
(5) O-Succinyl-L-homoserine => L-Cystathionine. Reaction R03260. No gene is listed for this step.
(6) From the product of step 3: L-Homoserine => O-Phospho-L-homoserine. ATP + L-Homoserine <=> ADP + O-Phospho-L-homoserine (R01771, EC 2.7.1.39). Catalysed by homoserine kinase: thrB (P0S91_01540).
(7) O-Phospho-L-homoserine => L-Cystathionine. Reaction R13363. No gene is listed for this step.
(8) L-Cystathionine => L-Homocysteine. Reaction R01286. No gene is listed for this step.
(9) L-Homocysteine => L-Methionine. 5-Methyltetrahydrofolate + L-Homocysteine <=> Tetrahydrofolate + L-Methionine (R00946, EC 2.1.1.13). Catalysed by 5-methyltetrahydrofolate--homocysteine methyltransferase: metH (P0S91_12555).

[Reaction sequence 3 (genes listed for only part of it)]
(1) L-Methionine => S-Adenosyl-L-methionine. Orthophosphate + Diphosphate + S-Adenosyl-L-methionine <=> ATP + L-Methionine + H2O (R00177, EC 2.5.1.6). Catalysed by S-adenosylmethionine synthetase: metK (P0S91_22140).
(2) S-Adenosyl-L-methionine => S-Adenosyl-L-homocysteine. S-Adenosyl-L-methionine + DNA cytosine <=> S-Adenosyl-L-homocysteine + 5-Methylcytosine in DNA (R04858, EC 2.1.1.37). Catalysed by DNA (cytosine-5)-methyltransferase 1: P0S91_23785.
(3) S-Adenosyl-L-homocysteine => L-Homocysteine. S-Adenosyl-L-homocysteine + H2O <=> Adenosine + L-Homocysteine (R00192, EC 3.13.2.1). Catalysed by adenosylhomocysteinase: ahcY (P0S91_15210).
(4) L-Serine + L-Homocysteine => L-Cystathionine. Reaction R01290. No gene is listed for this step.

[Further reactions]
  S-Adenosylmethioninamine => 5'-Methylthioadenosine. S-Adenosylmethioninamine + Putrescine <=> 5'-Methylthioadenosine + Spermidine (R01920, EC 2.5.1.16). Catalysed by spermidine synthase: P0S91_02075.
  5'-Methylthioadenosine => S-Methyl-5-thio-D-ribose 1-phosphate. 5'-Methylthioadenosine + Orthophosphate <=> Adenine + S-Methyl-5-thio-D-ribose 1-phosphate (R01402, EC 2.4.2.28). Catalysed by 5'-methylthioadenosine phosphorylase: P0S91_12775; purine-nucleoside/S-methyl-5'-thioadenosine phosphorylase / adenosine deaminase: pgeF (P0S91_09500).
  S-Methyl-5-thio-D-ribose 1-phosphate <=> S-Methyl-5-thio-D-ribulose 1-phosphate (R04420, EC 5.3.1.23). Catalysed by methylthioribose-1-phosphate isomerase: mtnA (P0S91_16020).
  L-Aspartate 4-semialdehyde => L-Homocysteine. Hydrogen sulfide + L-Aspartate 4-semialdehyde + 2 Reduced ferredoxin + 2 H+ <=> L-Homocysteine + H2O + 2 Oxidized ferredoxin (R12505, EC 2.8.1.16). Catalysed by L-aspartate semialdehyde sulfurtransferase: P0S91_03735; L-aspartate semialdehyde sulfurtransferase ferredoxin: P0S91_24735.
  2-Oxobutanoate <=> (S)-2-Aminobutanoate. (S)-2-Aminobutanoate + 2-Oxoglutarate <=> 2-Oxobutanoate + L-Glutamate (R10991, EC 2.6.1.42). Catalysed by branched-chain amino acid aminotransferase: P0S91_12635.
  gamma-L-Glutamyl-L-2-aminobutyrate => Ophthalmate. ATP + gamma-L-Glutamyl-L-2-aminobutyrate + Glycine <=> ADP + Orthophosphate + Ophthalmate (R10994, EC 6.3.2.3). Catalysed by glutathione synthase: gshB (P0S91_10730).
  3-Sulfino-L-alanine => 3-Sulfinylpyruvate. 3-Sulfino-L-alanine + 2-Oxoglutarate <=> 3-Sulfinylpyruvate + L-Glutamate (R02619, EC 2.6.1.1). Catalysed by aspartate aminotransferase: P0S91_03155.
  Mercaptopyruvate => Pyruvate. Mercaptopyruvate + Thioredoxin <=> Hydrogen sulfide + Pyruvate + Thioredoxin disulfide (R03105, EC 2.8.1.2). Catalysed by thiosulfate/3-mercaptopyruvate sulfurtransferase: P0S91_13505, P0S91_16165, P0S91_05150.
  L-Cysteine <=> Mercaptopyruvate. L-Cysteine + 2-Oxoglutarate <=> Mercaptopyruvate + Glutamate (R00896, EC 2.6.1.1). Catalysed by aspartate aminotransferase: P0S91_03155.
  L-Cysteate <=> 3-Sulfopyruvate. L-Cysteate + 2-Oxoglutarate <=> 3-Sulfopyruvate + L-Glutamate (R02433, EC 2.6.1.1). Catalysed by aspartate aminotransferase: P0S91_03155.
  3-Phosphonooxypyruvate <=> 3-Phospho-D-glycerate. 3-Phospho-D-glycerate + NAD+ <=> 3-Phosphonooxypyruvate + NADH + H+ (R01513, EC 1.1.1.95). Catalysed by D-3-phosphoglycerate dehydrogenase / 2-oxoglutarate reductase: serA (P0S91_16680).
  O-Phospho-L-serine => L-Cysteine. O-Phospho-L-serine + Hydrogen sulfide <=> L-Cysteine + Orthophosphate (R07274, EC 2.5.1.47). Catalysed by cysteine synthase: cysK, P0S91_18790.
  (2R)-3-Sulfolactate <=> 3-Sulfopyruvate. (2R)-3-Sulfolactate + NAD+ <=> 3-Sulfopyruvate + NADH + H+ (R07136, EC 1.1.1.37). Catalysed by malate dehydrogenase: mdh (P0S91_11135).

[Compounds on the reference map, across all species]
S-Adenosyl-L-methionine; S-Adenosyl-L-homocysteine; Pyruvate; L-Alanine; L-Aspartate; Glutathione; Sulfate; L-Serine; L-Methionine; Sulfite; L-Cysteine; 2-Oxobutanoate; L-Homocysteine; 5'-Methylthioadenosine; 3-Phospho-D-glycerate; L-Homoserine; Hydrogen sulfide; Methanethiol; L-Aspartate 4-semialdehyde; L-Cystine; L-Cysteate; 3-Sulfino-L-alanine; D-Cysteine; Mercaptopyruvate; O-Acetyl-L-serine; O-Phospho-L-serine; O-Acetyl-L-homoserine; O-Succinyl-L-homoserine; S-Adenosylmethioninamine; 4-Methylthio-2-oxobutanoic acid; 1-Aminocyclopropane-1-carboxylate; L-Homocystine; Thiocysteine; Dehydroalanine; L-Cystathionine; (S)-2-Aminobutanoate; L-Methionine S-oxide; 4-Phospho-L-aspartate; 5-Methylthio-D-ribose; N-Formylmethionine; 3-Phosphonooxypyruvate; S-Inosyl-L-homocysteine; S-Ribosyl-L-homocysteine; S-Methyl-5-thio-D-ribose 1-phosphate; S-Methyl-5-thio-D-ribulose 1-phosphate; Nicotianamine; Aminoacyl-L-methionine; S-Glutathionyl-L-cysteine; 3-Sulfinylpyruvate; 3-Sulfopyruvate; 3-Mercaptolactate; S-Sulfo-L-cysteine; Ethylene; 3-(Methylthio)propanoate; Sulfur dioxide; 1-Deoxy-D-xylulose 5-phosphate; HSO3-; (S)-3-Sulfolactate; (2R)-3-Sulfolactate; 1,2-Dihydroxy-5-(methylthio)pent-1-en-3-one; 2,3-Diketo-5-methylthiopentyl-1-phosphate; 2-Hydroxy-3-keto-5-methylthiopentenyl-1-phosphate; N-Acyl-L-homoserine lactone; 5'-S-Methyl-5'-thioinosine; gamma-L-Glutamyl-L-2-aminobutyrate; Ophthalmate; S-Methyl-1-thio-D-xylulose 5-phosphate

The pathway described above: Cysteine and methionine metabolism - Gloeocapsopsis dulcis
KEGG pathway gdu00270
Class: Metabolism > Amino acid metabolism

Cysteine and methionine are sulfur-containing amino acids. Cysteine is synthesized from serine through different pathways in different organism groups. In bacteria and plants, cysteine is converted from serine (via acetylserine) by transfer of hydrogen sulfide. In animals, methionine-derived homocysteine is used as sulfur source and its condensation product with serine (cystathionine) is converted to cysteine. Cysteine is metabolized to pyruvate in multiple routes. Methionine is an essential amino acid, which animals cannot synthesize. In bacteria and plants, methionine is synthesized from aspartate. S-Adenosylmethionine (SAM), synthesized from methionine and ATP, is a methyl group donor in many important transfer reactions including DNA methylation for regulation of gene expression. SAM may also be used to regenerate methionine in the methionine salvage pathway.

[Modules complete in this genome]
  Cysteine biosynthesis, serine => cysteine (M00021)

[Related pathways]
  Glycolysis / Gluconeogenesis; Alanine, aspartate and glutamate metabolism; Glycine, serine and threonine metabolism; Valine, leucine and isoleucine biosynthesis; Taurine and hypotaurine metabolism; Glutathione metabolism; Pyruvate metabolism; Propanoate metabolism; Pantothenate and CoA biosynthesis; Terpenoid backbone biosynthesis; Sulfur metabolism
